Coenzyme metabolism > tetrapyrrol biosynthesis > 5-aminolevulinic acid formation > glutamyl-tRNA reductase
Brassica rapa, MapMan bin assignment (PLAZA 5.0)

Identifier: 7.12.1.2
Parent bin: Coenzyme metabolism > tetrapyrrol biosynthesis > 5-aminolevulinic acid formation

Genes assigned to this bin (5):
BraA01t02484Z, BraA09t37471Z, BraA09t41871Z, BraA06t24081Z, BraA01t03055Z
